DIP2A
Organism: Gallus gallus

Ligands in cell-cell communication lists:
- FSTL1: listed by ConnectomeDB2025; inferred from the human pair; PMID 20054002